A KEGG organism pathway
Organism: Streptomyces tsukubensis (Prokaryotes > Bacteria > Actinomycetota > Streptomyces)
Genes are placed on KEGG's reference pathway by orthology. The organism may not use every step.
Only part of this genome's gene assignments is listed here.

[Reactions]
- L-Tryptophan => L-Formylkynurenine. L-Tryptophan + Oxygen <=> L-Formylkynurenine (R00678, EC 1.13.11.11). Catalysed by tryptophan 2,3-dioxygenase: B7R87_17540.
- 3-Hydroxy-L-kynurenine => 3-Hydroxyanthranilate. 3-Hydroxy-L-kynurenine + H2O <=> 3-Hydroxyanthranilate + L-Alanine (R02668, EC 3.7.1.3). Catalysed by kynureninase: B7R87_17545.
- 5-Hydroxy-L-tryptophan => Serotonin. 5-Hydroxy-L-tryptophan <=> Serotonin + CO2 (R02701, EC 4.1.1.28). Catalysed by aromatic-L-amino-acid/L-tryptophan decarboxylase: B7R87_28550.
- L-Tryptophan => Tryptamine. L-Tryptophan <=> Tryptamine + CO2 (R00685, EC 4.1.1.105, 4.1.1.28). Catalysed by aromatic-L-amino-acid/L-tryptophan decarboxylase: B7R87_28550.
- 3-Hydroxyanthranilate => Cinnavalininate. 2 3-Hydroxyanthranilate + 4 Oxygen <=> Cinnavalininate + 2 Superoxide + 2 Hydrogen peroxide + 2 H+ (R02670, EC 1.11.1.6). Catalysed by catalase: B7R87_22245, B7R87_22895.
- Indole-3-acetaldehyde => Indole-3-acetate. Indole-3-acetaldehyde + NAD+ + H2O <=> Indole-3-acetate + NADH + H+ (R02678, EC 1.2.1.3). Catalysed by aldehyde dehydrogenase (NAD+): B7R87_02910, B7R87_08295, B7R87_18790, B7R87_21305, B7R87_30590.
- L-Formylkynurenine => Formylanthranilate. L-Formylkynurenine + H2O <=> Formylanthranilate + L-Alanine (R03936, EC 3.7.1.3). Catalysed by kynureninase: B7R87_17545.
- L-Kynurenine => Anthranilate. L-Kynurenine + H2O <=> Anthranilate + L-Alanine (R00987, EC 3.7.1.3). Catalysed by kynureninase: B7R87_17545.
- 2-Oxoadipate => Glutaryl-CoA. 2-Oxoadipate + CoA + NAD+ <=> Glutaryl-CoA + CO2 + NADH + H+ (R01933, EC 1.2.1.-). Catalysed by dihydrolipoyl dehydrogenase: B7R87_07505.
- Acetoacetyl-CoA => Acetyl-CoA. 2 Acetyl-CoA <=> CoA + Acetoacetyl-CoA (R00238, EC 2.3.1.9). Catalysed by acetyl-CoA C-acetyltransferase: B7R87_06685, B7R87_08355, B7R87_11640, B7R87_23700, B7R87_29285, B7R87_32670.
- 5-Hydroxykynurenine => 5-Hydroxykynurenamine. 5-Hydroxykynurenamine + CO2 <=> 5-Hydroxykynurenine (R04909, EC 4.1.1.28). Catalysed by aromatic-L-amino-acid/L-tryptophan decarboxylase: B7R87_28550.
- 5-Hydroxyindoleacetaldehyde => 5-Hydroxyindoleacetate. 5-Hydroxyindoleacetaldehyde + NAD+ + H2O <=> 5-Hydroxyindoleacetate + H+ + NADH (R04903, EC 1.2.1.3). Catalysed by aldehyde dehydrogenase (NAD+): B7R87_02910, B7R87_08295, B7R87_18790, B7R87_21305, B7R87_30590.

The pathway described above: Tryptophan metabolism - Streptomyces tsukubensis
KEGG pathway stsu00380
Class: Metabolism > Amino acid metabolism
